Propanoyl-CoA degradation in Cribrihabitans marinus

Class: Metabolic intermediate metabolism. Proteins placed by automatic annotation (unreviewed entries).

Sub-pathway: succinyl-CoA from propanoyl-CoA
Step 1 of 3: propionyl-CoA carboxylase (EC 6.4.1.3). Genes: SAMN05444007_105164 (A0A1H6ZJN8)
  propanoyl-CoA + hydrogencarbonate + ATP = (S)-methylmalonyl-CoA + ADP + phosphate + H(+) [RHEA:23720]
